Organism: Catenovulum agarivorans DS-2. Proteins placed by automatic annotation (unreviewed entries).

Other members. Genes: lspA (DS2_14559, W7Q859)

Pathway: lipoprotein biosynthesis (signal peptide cleavage) (protein modification) in Catenovulum agarivorans DS-2.
